L-homocysteine biosynthesis in Gordonia oryzae

Class: Amino-acid biosynthesis. Proteins placed by automatic annotation (unreviewed entries).

Sub-pathway: L-homocysteine from S-adenosyl-L-homocysteine
Step 1 of 1: adenosylhomocysteinase (EC 3.13.2.1). Genes: ahcY (EF294_10880, A0A3N4GPW7)
  S-adenosyl-L-homocysteine + H2O = L-homocysteine + adenosine [RHEA:21708]
